# Mycolic acid biosynthesis - Corynebacterium hadale
KEGG pathway chad00074
Organism: Corynebacterium hadale (Prokaryotes > Bacteria > Actinomycetota > Corynebacterium)
Derived from the reference map by orthology, which does not show that the pathway is active here.
Class: Metabolism > Lipid metabolism

Mycolic acids are alpha-alkyl, beta-hydroxy long-chain fatty acids, which are essential components of the cell walls of mycobacteria and related bacteria such as Nocardia and Rhodococcus. The structures of mycolic acids are composed of a meromycolic chain and an alpha-branch. Functional groups and carbon chain lengths vary depending on the genus, species and strain levels of bacteria. Corynebacteria also synthesize mycolic acids, called corynomycolic acids, which are shorter and less modified than mycobacterial mycolic acids. In mycobacteria, the biosynthetic pathway starts with de novo synthesis and elongation of fatty acids by FAS I and FAS II, respectively. FAS II products undergo further elongation, desaturation and modification to produce meromycolic acids, while carboxylation of very-long-chain acyl-CoA further elongated by FAS I yields carboxyacyl-CoA (alpha-branch). Mycolic beta-ketoester formed by condensation of the activated meromycolic chain and the carboxylated acyl chain, upon reduction, leads to the mature mycolate, TMM (trehalose monomycolate). Mycolyltransferase (Ag85) then catalyzes the transfer of a mycolate from TMM to the cell wall arabinogalactan and to other TMMs to form mAGP and TDM (trehalose dimycolate), respectively.

Mycolic acid biosynthesis, meromycolic acid + alpha-carboxyacyl-CoA + trehalose => TMM => TDM/mAGP/GMM (module M00887, complete in this genome):
1. Very-long-chain acyl-CoA => Very-long-chain alpha-carboxyacyl-CoA. ATP + Very-long-chain acyl-CoA + HCO3- <=> ADP + Orthophosphate + Very-long-chain alpha-carboxyacyl-CoA (R13256, EC 6.4.1.-). Catalysed by acetyl-CoA/propionyl-CoA/long-chain acyl-CoA carboxylase, biotin carboxylase, biotin carboxyl carrier protein: accC1 (CHAD_02440), accC3 (CHAD_03980); long-chain acyl-CoA carboxylase carboxyl transferase subunit: accD3 (CHAD_11250); propionyl-CoA/long-chain acyl-CoA carboxylase carboxyl transferase subunit: accD1 (CHAD_02670), accD2 (CHAD_02790); acyl-CoA carboxylase epsilon subunit: CHAD_02665.
2. New starting compound: Meromycolic acid => Meromycoloyl-[acp Pks13]. ATP + Meromycolic acid + Acyl-carrier protein <=> AMP + Diphosphate + Meromycoloyl-[acp Pks13] (R13274, EC 6.2.1.-). Catalysed by fatty acyl-AMP ligase FadD32: CHAD_11260.
3. Meromycoloyl-[acp Pks13] + Very-long-chain alpha-carboxyacyl-CoA + alpha,alpha-Trehalose => Trehalose mycolic-beta-ketoester. Meromycoloyl-[acp] + Very-long-chain alpha-carboxyacyl-CoA + alpha,alpha-Trehalose <=> Trehalose mycolic-beta-ketoester + CoA + CO2 + Acyl-carrier protein (R13275). Catalysed by polyketide synthase 13: ppsA (CHAD_11255).
4. Trehalose mycolic-beta-ketoester => Trehalose monomycolate. Trehalose monomycolate + NADP+ <=> Trehalose mycolic-beta-ketoester + NADPH + H+ (R13276). Catalysed by mycolic acid reductase: fabG4 (CHAD_09730).
5. Trehalose monomycolate => Trehalose dimycolate. 2 Trehalose monomycolate <=> alpha,alpha-Trehalose + Trehalose dimycolate (R13277, EC 2.3.1.122). Catalysed by diacylglycerol O-acyltransferase / trehalose O-mycolyltransferase / mycolyltransferase Ag85: fbpC (CHAD_11280).
6. From the product of step 4: Trehalose monomycolate => mAGP. Trehalose monomycolate + AGP <=> alpha,alpha-Trehalose + mAGP (R13278, EC 2.3.1.-). Catalysed by diacylglycerol O-acyltransferase / trehalose O-mycolyltransferase / mycolyltransferase Ag85: fbpC.
7. From the product of step 4: Trehalose monomycolate + D-Glucose => Glucose monomycolate. Trehalose monomycolate + D-Glucose <=> alpha,alpha-Trehalose + Glucose monomycolate (R13280, EC 2.3.1.-). Catalysed by diacylglycerol O-acyltransferase / trehalose O-mycolyltransferase / mycolyltransferase Ag85: fbpC.

Further reactions:
Acetyl-CoA => Malonyl-CoA. ATP + Acetyl-CoA + HCO3- <=> ADP + Orthophosphate + Malonyl-CoA (R00742, EC 6.4.1.2). Catalysed by acetyl-CoA/propionyl-CoA/long-chain acyl-CoA carboxylase, biotin carboxylase, biotin carboxyl carrier protein: accC1, accC3.
Malonyl-CoA + Acyl-carrier protein => Malonyl-[acyl-carrier protein]. Malonyl-CoA + Acyl-carrier protein <=> CoA + Malonyl-[acyl-carrier protein] (R01626, EC 2.3.1.-). Catalysed by fatty acid synthase, bacteria type: fabD (CHAD_02785).
Apo-[acyl-carrier protein] => Acyl-carrier protein. CoA + Apo-[acyl-carrier protein] <=> Adenosine 3',5'-bisphosphate + Acyl-carrier protein (R01625, EC 2.7.8.7). Catalysed by holo-[acyl-carrier protein] synthase: acpS (CHAD_02795); enterobactin synthetase component D / holo-[acyl-carrier protein] synthase: npt (CHAD_07445).

Other genes on the map:
CHAD_08635: acyl carrier protein [K02078]

Modules complete in this genome:
Mycolic acid biosynthesis, meromycolic acid + alpha-carboxyacyl-CoA + trehalose => TMM => TDM/mAGP/GMM (M00887)
